2572089.3 (emmamglass/PATHGENN), a genome-scale metabolic model of TM7 phylum sp. oral taxon 952: subsystems with one or two reactions
The model file names no subsystems; reactions are grouped by the subsystem or pathway that their identifiers have in BiGG, VMH, KEGG or MetaCyc, so a group may be only a fragment of its pathway.
The model names genes by KEGG entries, such as vei:Veis_0353. These are probably homologs, not this organism's own genes.

- Acrylamide + H2O → NH3 + Acrylate in the cytosol. Acrylamidase (EC 3.5.1.4), encoded by vei:Veis_0353 or lagg:B0E33_10030.
Subsystem: Styrene degradation

- Indole-3-acetamide + H2O → Indoleacetate + NH3 in the cytosol. Indole Acetamide Hydrolase (EC 3.5.1.4), encoded by vei:Veis_0353 or lagg:B0E33_10030.
- NAD + CoA + 2-Oxoadipate ⇌ Glutaryl-CoA + NADH + CO2 in the cytosol. 2-Oxoadipate Dehydrogenase Complex (EC 1.2.4.2, 1.8.1.4, 2.3.1.61), no gene assigned.
Subsystem: Tryptophan metabolism

- Benzamide + H2O → Benzoate + NH3 in the cytosol. Acylamide aminohydrolase (EC 3.5.1.4), encoded by vei:Veis_0353 or lagg:B0E33_10030.
Subsystem: Aminobenzoate degradation

- CDP-diacylglycerol + Phosphatidylglycerol ⇌ Cardiolipin + CMP + H+ in the cytosol. Cdp-Diacylglycerol:Phosphatidylglycerol 3-Phosphatidyltransferase (EC 2.7.8.-), encoded by pbd:PBOR_22135.
- Glycerol-3-phosphate + CTP ⇌ CDPglycerol + PPi in the cytosol. CTP:sn-glycerol-3-phosphate cytidylyltransferase (EC 2.7.7.39), encoded by saal:L336_0516.
Subsystem: Glycerophospholipid metabolism

- TPP + H2O ⇌ Phosphate + H+ + Thiamine phosphate in the cytosol. Thiamin Diphosphate Phosphohydrolase (EC 3.6.1.15), encoded by psuu:Psuf_007680.
- Thiamine phosphate + H2O → Phosphate + Thiamin + H+ in the cytosol. Rxnqt-4191.D (EC 3.1.3.-, 3.1.3.100, 3.1.3.2), encoded by psuu:Psuf_007680 or llm:llmg_1854.
Subsystem: Thiamine metabolism

- GDP-mannose + Dolichyl phosphate + H+ ⇌ Dolichyl phosphate D-mannose + GDP in the cytosol. GDPmannose:dolichyl-phosphate O-beta-D-mannosyltransferase (EC 2.4.1.83), encoded by mag:amb1082 or mba:Mbar_A1132 or fac:FACI_IFERC01G0307.
Subsystem: N-Glycan biosynthesis

- (R)-3-Hydroxybutanoate + NAD ⇌ Acetoacetate + NADH + H+ in the cytosol. 3-Hydroxybutanoate:Nad+ Oxidoreductase, Glyoxysome (EC 1.1.1.30), encoded by put:PT7_3491.
Subsystem: Synthesis and degradation of ketone bodies

- L-Malate + NAD ⇌ Pyruvate + NADH + CO2 in the cytosol. 'malic' enzyme (EC 1.1.1.38, 1.1.1.39), encoded by sox:TM7x_02325.
- NTP + Pyruvate ⇌ NDP + Phosphoenolpyruvate + H+ in the cytosol. NTP:pyruvate O2-phosphotransferase (EC 2.7.1.40), encoded by sox:TM7x_02900.
Subsystem: Pyruvate metabolism

- L-Glutamine + Chorismate ⇌ L-Glutamate + ADC in the cytosol. Aminodeoxychorismate Synthase (EC 2.6.1.85), encoded by roa:Pd630_LPD03332.
- 7,8-Dihydroneopterin 3'-triphosphate + 3 H2O → Dihydroneopterin + 3 Phosphate + 2 H+ in the cytosol. 2-Amino-4-Hydroxy-6-(Erythro-1,2,3-Trihydroxypropyl) Dihydropteridine Triphosphate Phosphohydrolase (Alkaline Optimum) (EC 3.1.3.1), encoded by llm:llmg_1854.
Subsystem: Folate biosynthesis

- UDP-glucose ⇌ UDP-galactose in the cytosol. 4-epimerase (EC 5.1.3.2), encoded by sox:TM7x_03495 or cai:Caci_0994.
- Sucrose + H2O ⇌ D-Fructose + ALPHA-D-GLUCOSE in the cytosol. Sucrose Alpha-Glucohydrolase (EC 3.2.1.10, 3.2.1.20, 3.2.1.26), encoded by sox:TM7x_02230.
Subsystem: Galactose metabolism

- CoA + NAD + Pyruvate ⇌ Acetyl-CoA + NADH + CO2 in the cytosol. Pyruvate Dehydrogenase (EC 1.2.1.-, 1.2.1.M10, 1.2.4.1), encoded by toc:Toce_1429.
Subsystem: pyruvate fermentation to acetate and lactate I

- 2-Oxoglutarate + NAD + CoA ⇌ Succinyl-CoA + NADH + CO2 in the cytosol. 2-Oxoglutarate dehydrogenase complex (EC 1.2.1.M9, 1.2.4.2, 1.8.1.4), encoded by toc:Toce_1429.
Subsystem: superpathway of cytosolic glycolysis (plants), pyruvate dehydrogenase and TCA cycle

- Aminofructose 6-phosphate + ribose-5-phosphate ⇌ Iminoerythrose 4-phosphate + Sedoheptulose7-phosphate in the cytosol. 1-deoxy-1-imino-D-erythrose 4-phosphate synthase (EC 2.2.1.1), encoded by sox:TM7x_02435 or sox:TM7x_02430.
Subsystem: Biosynthesis of ansamycins

- D-fructose-6-phosphate + Glyceraldehyde3-phosphate ⇌ D-Erythrose4-phosphate + D-Xylulose5-phosphate in the cytosol. Transketolase, Putative (EC 2.2.1.1), encoded by sox:TM7x_02435 or sox:TM7x_02430.
- Glycerone-phosphate + D-Erythrose4-phosphate ⇌ Sedoheptulose 1,7-bisphosphate in the cytosol. Sedoheptulose 1,7-Bisphosphate D-Glyceraldehyde-3-Phosphate-Lyase (EC 4.1.2.-, 4.1.2.13), encoded by sbe:RAAC3_TM7C01G0862.
Subsystem: Carbon fixation in photosynthetic organisms

- FAD + H+ + Glutaryl-CoA ⇌ CO2 + Crotonyl-CoA + FADH2 in the cytosol. Glutaryl-CoA:(acceptor) 2,3-oxidoreductase (decarboxylating) (EC 1.3.99.7), no gene assigned.
- Crotonyl-CoA + H2O ⇌ (S)-3-Hydroxybutyryl-CoA in the cytosol. Probable Enoyl-Coa Hydratase/Isomerase (EC 4.2.1.-, 4.2.1.17, 4.2.1.55), encoded by dex:HWD60_13890.
Subsystem: Fatty Acid Degradation

- 3-Hydroxypropanoyl-CoA ⇌ Acrylyl-CoA + H2O in the cytosol. 3-Hydroxypropionyl-CoA hydro-lyase (EC 4.2.1.116, 4.2.1.17), encoded by dex:HWD60_13890.
Subsystem: beta-Alanine metabolism

- 3-Hydroxybutanoyl-CoA ⇌ H2O + Crotonyl-CoA in the cytosol. Atech2 (EC 4.2.1.119, 4.2.1.17, 4.2.1.55), encoded by dex:HWD60_13890.
Subsystem: unsaturated, even numbered fatty acid beta-oxidation

- 2-Hydroxybutyrate + NAD ⇌ 2-Oxobutyrate + NADH + H+ in the cytosol. 2-Hydroxybutyrate:NAD+ oxidoreductase (EC 1.1.1.27), encoded by sox:TM7x_01995.
Subsystem: Propanoate metabolism

- L-Alanine + UDP-MurNAc + ATP → ADP + Phosphate + H+ + UDP-N-acetylmuramoyl-L-alanine in the cytosol. UDP-N-acetylmuramate:L-alanine ligase (ADP-forming) (EC 6.3.2.8), encoded by sox:TM7x_03340.
- UDP-N-acetylmuramoyl-L-alanine + D-Glutamate + ATP → UDP-N-acetylmuramoyl-L-alanyl-D-glutamate + ADP + Phosphate + H+ in the cytosol. UDP-N-acetylmuramoyl-L-alanine:D-glutamate ligase(ADP-forming) (EC 6.3.2.9), encoded by dml:Dmul_27780 or sox:TM7x_01020.
Subsystem: D-Glutamine and D-glutamate metabolism

- Riboflavin + ATP ⇌ FMN + ADP in the cytosol. ATP:riboflavin 5'-phosphotransferase (EC 2.7.1.26), encoded by sbr:SY1_23010.
- ATP + FMN → FAD + PPi in the cytosol. ATP:FMN adenylyltransferase (EC 2.7.7.2), encoded by sbr:SY1_23010.
Subsystem: Riboflavin metabolism

- UTP + Glucose-1-phosphate ⇌ PPi + UDP-glucose in the cytosol. GALU (EC 2.7.7.9), encoded by sox:TM7x_02365 or sox:TM7x_00835.
Subsystem: Pentose and glucuronate interconversions

- Carbamate + ATP ⇌ ADP + Carbamoylphosphate in the cytosol. ATP:carbamate phosphotransferase (EC 2.7.2.2), encoded by haxi:HAALTHF_04080n or sox:TM7x_03425.
- N2 + 8 Reducedferredoxin + 16 H2O + 16 ATP ⇌ 8 Oxidizedferredoxin + H2 + 16 ADP + 16 Phosphate + 2 NH3 + 6 H+ in the cytosol. reduced ferredoxin:dinitrogen oxidoreductase (ATP-hydrolysing) (EC 1.18.6.1), encoded by geo:Geob_2455.
Subsystem: Nitrogen metabolism

- H2O + L-Glutamine → NH3 + L-Glutamate in the cytosol. GLUN (EC 3.5.1.2, 3.5.1.38, 6.3.5.4), encoded by haxi:HAALTHF_04080n.
- 2 H2O + NADP + 1-Pyrroline-5-carboxylate ⇌ NADPH + L-Glutamate + H+ in the cytosol. (S)-1-Pyrroline-5-Carboxylate:Nadp+ Oxidoreductase (EC 1.5.1.12), no gene assigned.
Subsystem: Alanine, aspartate and glutamate metabolism

- Glu-tRNA(Gln) + H2O + ATP + L-Glutamine ⇌ Gln-tRNA(Gln) + ADP + Phosphate + L-Glutamate + H+ in the cytosol. Glu-Trna(Gln):L-Glutamine Amido-Ligase(Adp-Forming) (EC 6.3.5.7), encoded by sox:TM7x_02370 or sox:TM7x_02380 or sox:TM7x_02385.
- Asn-tRNA(Asn) + ADP + Phosphate + L-Glutamate + 2 H+ ⇌ Asp-tRNA(Asn) + H2O + ATP + L-Glutamine in the cytosol. Asp-tRNA(Asn):L-glutamine amido-ligase (ADP-forming) (EC 6.3.5.6), encoded by sox:TM7x_02370 or sox:TM7x_02380 or sox:TM7x_02385.
Subsystem: Aminoacyl-tRNA biosynthesis

- Ethyne + H2O + ATP + H+ + Reducedferredoxin ⇌ Ethylene + ADP + Phosphate + Oxidizedferredoxin in the cytosol. Reduced Ferredoxin:Acetylene Oxidoreductase (Atp-Hydrolysing) (EC 1.18.6.1), encoded by geo:Geob_2455.
Subsystem: Chloroalkane and chloroalkene degradation

- 4-(Phosphonooxy)-threonine + NAD ⇌ 2-Amino-3-oxo-4-phosphonooxybutyrate + NADH + H+ in the cytosol. NAD-dependent threonine 4-phosphate dehydrogenase (EC 1.1.1.262), encoded by rhj:HZY79_12550.
- H+ + 2-Amino-3-oxo-4-phosphonooxybutyrate → 3-Amino-2-oxopropyl phosphate + CO2 in the cytosol. rxn05116, encoded by rhj:HZY79_12550.
Subsystem: Vitamin B6 metabolism

- Molybdate + 5'-O-{[({[(5aR,8R,9aR)-2-amino-4-oxo-6-sulfanyl-7-sulfido-3,5,5a,8,9a,10-hexahydro-4H-pyrano[3,2-g]pteridin-8-yl]methoxy}phosphinato)oxy]phosphinato}adenosine + H+ ⇌ Mo-molybdopterin + H2O + AMP in the cytosol. Adenylyl-Molybdopterin:Molybdate Molybdate Transferase (Amp-Forming) (EC 2.10.1.1), encoded by aai:AARI_04680 or iva:Isova_2221.
Subsystem: molybdenum cofactor biosynthesis

- H2O + 3-phosphoadenylylsulfate → Phosphate + APS in the cytosol. 3'-Phospho-5'-Adenylyl Sulfate 3'-Phosphohydrolase (EC 3.1.3.7), encoded by sbag:UW38_C0001G0122 or prf:PeribacterA2_0564.
Subsystem: Sulfur metabolism

- H2O + (R)-Prunasin ⇌ Mandelonitrile + ALPHA-D-GLUCOSE in the cytosol. (R)-Prunasin beta-D-glucohydrolase (EC 3.2.1.118), encoded by salh:HMF8227_00894.
- (R)-Prunasin + ALPHA-D-GLUCOSE ⇌ (R)-Amygdalin + H2O in the cytosol. amygdalin beta-glucosidase (EC 3.2.1.117), encoded by salh:HMF8227_00894.
Subsystem: Cyanoamino acid metabolism

- beta-D-Glucosyl-2-coumarinate + H2O ⇌ 2-Coumarinate + beta-D-Glucose in the cytosol. Beta-D-Glucosyl-2-Coumarinate Glucohydrolase (EC 3.2.1.21), encoded by salh:HMF8227_00894.
Subsystem: Phenylpropanoid biosynthesis

- 2-Succinyl-5-enolpyruvyl-6-hydroxy-3-cyclohexene-1-carboxylate → SHCHC + Pyruvate in the cytosol. 5-Enolpyruvoyl-6-Hydroxy-2-Succinylcyclohex-3-Ene-1-Carboxylate Pyruvate-Lyase [(1R,6R)-6-Hydroxy-2-Succinylcyclohexa-2,4-Diene-1-Carboxylate-Forming] (EC 4.2.99.20), encoded by mic:Mic7113_6109.
- L-Tyrosine + 2-Oxoglutarate ⇌ p-hydroxyphenylpyruvate + L-Glutamate in the cytosol. Tyrosine Transaminase (EC 2.6.1.1, 2.6.1.5, 2.6.1.57), encoded by mdv:C5Q96_00430.
Subsystem: Ubiquinone and other terpenoid-quinone biosynthesis

- 16 Oxidized-ferredoxins + (2S)-2,3-bis{[(3R,7R,11R)-3,7,11,15-tetramethylhexadecyl]oxy}propyl phosphate ⇌ 2,3-Bis-O-(geranylgeranyl)glycerol 1-phosphate + 16 Reduced-ferredoxins + 16 H+ in the cytosol. rxn45744_c, no gene assigned.
- 8 NAD(P)+ + (2S)-2,3-bis{[(3R,7R,11R)-3,7,11,15-tetramethylhexadecyl]oxy}propyl phosphate ⇌ 8 H+ + 2,3-Bis-O-(geranylgeranyl)glycerol 1-phosphate + 8 NADH-P-OR-NOP in the cytosol. rxn46348_c (EC 1.3.1.101), no gene assigned.
Subsystem: archaetidylserine and archaetidylethanolamine biosynthesis

- Butyryl-CoA + 2 NAD + 2 Reduced-ferredoxins ⇌ 2 NADH + Crotonyl-CoA + 2 Oxidized-ferredoxins in the cytosol. rxn43619_c (EC 1.3.1.109), no gene assigned.
Subsystem: pyruvate fermentation to butanoate

- 4 Reduced-flavodoxins + 16 H2O + 16 ATP + N2 ⇌ 4 Oxidized-flavodoxins + 16 ADP + 16 Phosphate + 2 NH3 + 6 H+ + H2 in the cytosol. rxn46323_c (EC 1.19.6.1), no gene assigned.
- H2O + ATP + 7 H+ + N2 + 6 Reduced-flavodoxins ⇌ ADP + Phosphate + 2 NH3 + 6 Oxidized-flavodoxins in the cytosol. Reduced Flavodoxin:Dinitrogen Oxidoreductase (Atp-Hydrolysing) (EC 1.19.6.1), no gene assigned.
Subsystem: nitrogen fixation II (flavodoxin)

- H2O + 2 H+ + Citrulline ⇌ CO2 + NH3 + Ornithine in the cytosol. L-Citrulline N5-carbamoyldihydrolase (EC 3.5.1.20), no gene assigned.
Subsystem: L-proline biosynthesis II (from arginine)

- Allysine + NAD(P)+ + H2O ⇌ L-2-Aminoadipate + NADH-P-OR-NOP + 2 H+ in the cytosol. L-Alpha-Aminoadipate Delta-Semialdehyde:Nad+ Oxidoreductase (EC 1.2.1.31), no gene assigned.
Subsystem: L-lysine degradation XI (mammalian)

- L-Lysine + Pyruvate ⇌ L-Alanine + Allysine in the cytosol. L-Lysine:Pyruvate Aminotransferase, no gene assigned.
Subsystem: L-lysine degradation IX

- H2S + L-Aspartate4-semialdehyde + 3 H+ + 2 Reduced-ferredoxins ⇌ Homocysteine + H2O + 2 Oxidized-ferredoxins in the cytosol. rxn41427_c (EC 2.8.1.m), no gene assigned.
Subsystem: L-methionine biosynthesis IV (archaea)

- 2 Fe2+ [extracellular] ⇌ 2 Fe2+ [cytosol]. RXN-9458.ce, no gene assigned.
Subsystem: iron reduction and absorption

- H2O + 4-Hydroxyphenylacetate ⇌ Acetate + Quinol in the cytosol. aryl-ester hydrolase (EC 3.1.1.-, 3.1.1.2), no gene assigned.
Subsystem: Bisphenol degradation

- 2 NO ⇌ O2 + N2 in the cytosol. R09996, no gene assigned.
Subsystem: nitrite-dependent anaerobic methane oxidation

- 3-Methyl-2-oxobutanoate + NAD + CoA ⇌ Isobutyryl-CoA + NADH + CO2 in the cytosol. Alpha-Ketoisovalerate Dehydrogenase (EC 1.2.1.25), no gene assigned.
Subsystem: L-valine degradation I

- NAD + 2 H2 + 2 Oxidized-ferredoxins ⇌ NADH + 3 H+ + 2 Reduced-ferredoxins in the cytosol. bifurcating [FeFe] hydrogenase (EC 1.12.1.4), no gene assigned.
Subsystem: hydrogen production I

- NAD + CoA + 4MOP ⇌ Isovaleryl-CoA + NADH + CO2 in the cytosol. 4-Methyl-2-Oxopentanoate:Nad+ Oxidoreductase (Coa-Mehtylpropanoylating) (EC 1.2.1.25), no gene assigned.
Subsystem: L-leucine degradation I

- Nitrate [extracellular] + Nitrite [extracellular] ⇌ Nitrite [cytosol] + Nitrate [cytosol]. Trans-Rxn0-239.Cp, no gene assigned.
Subsystem: nitrate reduction I (denitrification)

- p-Aminophenol + H2O + H+ ⇌ NH3 + Quinol in the cytosol. benzene-1,4-diol synthase (EC 3.5.4.-), no gene assigned.
Subsystem: 4-aminophenol degradation

- CoA + 3MOP + 2 Oxidized-ferredoxins ⇌ CO2 + H+ + 2-Methylbutyryl-CoA + 2 Reduced-ferredoxins in the cytosol. rxn41988_c, no gene assigned.
Subsystem: L-isoleucine biosynthesis V

- Glycerol-3-phosphate + NAD(P)+ ⇌ H+ + Glycerone-phosphate + NADH-P-OR-NOP in the cytosol. Glycerol Phosphate Dehydrogenase (Nicotinamide Adenine Dinucleotide (Phosphate)) (EC 1.1.1.94), no gene assigned.
Subsystem: superpathway of phospholipid biosynthesis I (bacteria)

- Oxalate + 2 Oxidized-ferredoxins ⇌ 2 CO2 + 2 Reduced-ferredoxins in the cytosol. rxn45616_c (EC 1.2.7.10), no gene assigned.
Subsystem: oxalate degradation I

- D-Glucose [extracellular] + H+ [extracellular] ⇌ D-Glucose [cytosol] + H+ [cytosol]. D-glucose transport in via proton symport, no gene assigned.
Subsystem: 1,3-propanediol biosynthesis (engineered)